AMP biosynthesis via de novo pathway in Edaphobacillus lindanitolerans

Class: Purine metabolism. Proteins placed by automatic annotation (unreviewed entries).

Sub-pathway: AMP from IMP
Step 1 of 2: adenylosuccinate synthase (EC 6.3.4.4). Genes: purA (SAMN05428946_1932, A0A1U7PQQ9)
  IMP + L-aspartate + GTP = N(6)-(1,2-dicarboxyethyl)-AMP + GDP + phosphate + 2 H(+) [RHEA:15753]
Step 2 of 2: adenylosuccinate lyase (EC 4.3.2.2). Genes: SAMN05428946_2870 (A0A1U7PTT1)
  (2S)-2-[5-amino-1-(5-phospho-beta-D-ribosyl)imidazole-4-carboxamido]succinate = 5-amino-1-(5-phospho-beta-D-ribosyl)imidazole-4-carboxamide + fumarate [RHEA:23920]
  N(6)-(1,2-dicarboxyethyl)-AMP = fumarate + AMP [RHEA:16853]
